Organism: Jeotgalibacillus malaysiensis. Proteins placed by automatic annotation (unreviewed entries).

Sub-pathway: L-isoleucine from 2-oxobutanoate
Step 1 of 4: acetolactate synthase (EC 2.2.1.6). Genes: JMA_15380 (A0A0B5AKQ8), JMA_15370 (A0A0B5AS64)
  2 pyruvate + H(+) = (2S)-2-acetolactate + CO2 [RHEA:25249]
Step 2 of 4: ketol-acid reductoisomerase (NADP(+)) (EC 1.1.1.86); ketol-acid reductoisomerase [NAD(P)(+)] (EC 1.1.1.383). Genes: ilvC (JMA_15390, A0A0B5AL95)
  (2R)-2,3-dihydroxy-3-methylbutanoate + NADP(+) = (2S)-2-acetolactate + NADPH + H(+) [RHEA:22068]
  (2R,3R)-2,3-dihydroxy-3-methylpentanoate + NADP(+) = (S)-2-ethyl-2-hydroxy-3-oxobutanoate + NADPH + H(+) [RHEA:13493]
Step 3 of 4: dihydroxy-acid dehydratase (EC 4.2.1.9). Genes: ilvD (JMA_26580, A0A0B5ANY0)
  (2R,3R)-2,3-dihydroxy-3-methylpentanoate = (S)-3-methyl-2-oxopentanoate + H2O [RHEA:27694]
  (2R)-2,3-dihydroxy-3-methylbutanoate = 3-methyl-2-oxobutanoate + H2O [RHEA:24809]
Step 4 of 4: branched-chain-amino-acid transaminase (EC 2.6.1.42). Genes: ilvE (JMA_15360, A0A0B5AQR9)
  L-leucine + 2-oxoglutarate = 4-methyl-2-oxopentanoate + L-glutamate [RHEA:18321]
  L-valine + 2-oxoglutarate = 3-methyl-2-oxobutanoate + L-glutamate [RHEA:24813]
  L-isoleucine + 2-oxoglutarate = (S)-3-methyl-2-oxopentanoate + L-glutamate [RHEA:24801]
Step 4 of 4: branched-chain-amino-acid transaminase (EC 2.6.1.42). Genes: JMA_34670 (A0A0B5AXN8)
  L-isoleucine + 2-oxoglutarate = (S)-3-methyl-2-oxopentanoate + L-glutamate [RHEA:24801]
  L-valine + 2-oxoglutarate = 3-methyl-2-oxobutanoate + L-glutamate [RHEA:24813]
  L-leucine + 2-oxoglutarate = 4-methyl-2-oxopentanoate + L-glutamate [RHEA:18321]

Pathway: L-isoleucine biosynthesis (amino-acid biosynthesis) in Jeotgalibacillus malaysiensis.
